Pathway: Phenylalanine, tyrosine and tryptophan biosynthesis - Cronobacter muytjensii
KEGG pathway cmw00400
Organism: Cronobacter muytjensii (Prokaryotes > Bacteria > Enterobacteria > Cronobacter)
Derived from the reference map by orthology, which does not show that the pathway is active here.
Class: Metabolism > Amino acid metabolism

Shikimate pathway, phosphoenolpyruvate + erythrose-4P => chorismate (module M00022, complete in this genome)
(1) Phosphoenolpyruvate + D-Erythrose 4-phosphate => 2-Dehydro-3-deoxy-D-arabino-heptonate 7-phosphate. Phosphoenolpyruvate + D-Erythrose 4-phosphate + H2O <=> 2-Dehydro-3-deoxy-D-arabino-heptonate 7-phosphate + Orthophosphate (R01826, EC 2.5.1.54). Catalysed by 3-deoxy-7-phosphoheptulonate synthase: AFK63_03215, AFK63_09980, AFK63_12420.
(2) 2-Dehydro-3-deoxy-D-arabino-heptonate 7-phosphate => 3-Dehydroquinate. 2-Dehydro-3-deoxy-D-arabino-heptonate 7-phosphate <=> 3-Dehydroquinate + Orthophosphate (R03083, EC 4.2.3.4). Catalysed by 3-dehydroquinate synthase: aroB (AFK63_00145).
(3) 3-Dehydroquinate <=> 3-Dehydroshikimate. 3-Dehydroquinate <=> 3-Dehydroshikimate + H2O (R03084, EC 4.2.1.10). Catalysed by 3-dehydroquinate dehydratase II: AFK63_16740.
(4) 3-Dehydroshikimate <=> Shikimate. Shikimate + NADP+ <=> 3-Dehydroshikimate + NADPH + H+ (R02413, EC 1.1.1.25). Catalysed by shikimate dehydrogenase: AFK63_00585.
(5) Shikimate => Shikimate 3-phosphate. ATP + Shikimate <=> ADP + Shikimate 3-phosphate (R02412, EC 2.7.1.71). Catalysed by shikimate kinase: aroK (AFK63_00140), AFK63_13810.
(6) Shikimate 3-phosphate <=> 5-O-(1-Carboxyvinyl)-3-phosphoshikimate. Phosphoenolpyruvate + Shikimate 3-phosphate <=> Orthophosphate + 5-O-(1-Carboxyvinyl)-3-phosphoshikimate (R03460, EC 2.5.1.19). Catalysed by 3-phosphoshikimate 1-carboxyvinyltransferase: AFK63_11645.
(7) 5-O-(1-Carboxyvinyl)-3-phosphoshikimate => Chorismate. 5-O-(1-Carboxyvinyl)-3-phosphoshikimate <=> Chorismate + Orthophosphate (R01714, EC 4.2.3.5). Catalysed by chorismate synthase: AFK63_04395.

Tryptophan biosynthesis, chorismate => tryptophan (module M00023, complete in this genome)
(1) Chorismate => Anthranilate. Chorismate + Ammonia <=> Anthranilate + Pyruvate + H2O (R00985, EC 4.1.3.27). Catalysed by anthranilate synthase component I: AFK63_07550; anthranilate synthase/phosphoribosyltransferase: AFK63_07545. Alternatively: Chorismate + L-Glutamine <=> Anthranilate + Pyruvate + L-Glutamate (R00986, EC 4.1.3.27). Catalysed by anthranilate synthase component I: AFK63_07550; anthranilate synthase/phosphoribosyltransferase: AFK63_07545.
(2) Anthranilate <=> N-(5-Phospho-D-ribosyl)anthranilate. N-(5-Phospho-D-ribosyl)anthranilate + Diphosphate <=> Anthranilate + 5-Phospho-alpha-D-ribose 1-diphosphate (R01073, EC 2.4.2.18). Catalysed by anthranilate synthase/phosphoribosyltransferase: AFK63_07545.
(3) N-(5-Phospho-D-ribosyl)anthranilate <=> 1-(2-Carboxyphenylamino)-1-deoxy-D-ribulose 5-phosphate (R03509, EC 5.3.1.24). Catalysed by indole-3-glycerol phosphate synthase / phosphoribosylanthranilate isomerase: AFK63_07540.
(4) 1-(2-Carboxyphenylamino)-1-deoxy-D-ribulose 5-phosphate <=> Indoleglycerol phosphate. 1-(2-Carboxyphenylamino)-1-deoxy-D-ribulose 5-phosphate <=> Indoleglycerol phosphate + CO2 + H2O (R03508, EC 4.1.1.48). Catalysed by indole-3-glycerol phosphate synthase / phosphoribosylanthranilate isomerase: AFK63_07540.
(5) Indoleglycerol phosphate <=> L-Tryptophan. L-Serine + Indoleglycerol phosphate <=> L-Tryptophan + D-Glyceraldehyde 3-phosphate + H2O (R02722, EC 4.2.1.20). Catalysed by tryptophan synthase alpha chain: AFK63_07530; tryptophan synthase beta chain: AFK63_07535.

Phenylalanine biosynthesis, chorismate => phenylpyruvate => phenylalanine (module M00024, complete in this genome)
(1) Chorismate <=> Prephenate (R01715, EC 5.4.99.5). Catalysed by chorismate mutase / prephenate dehydratase: pheA (AFK63_03230); chorismate mutase / prephenate dehydrogenase: tyrA (AFK63_03220).
(2) Prephenate => Phenylpyruvate. Prephenate <=> Phenylpyruvate + H2O + CO2 (R01373, EC 4.2.1.51). Catalysed by chorismate mutase / prephenate dehydratase: pheA.
(3) Phenylpyruvate <=> L-Phenylalanine. L-Phenylalanine + 2-Oxoglutarate <=> Phenylpyruvate + L-Glutamate (R00694, EC 2.6.1.1, 2.6.1.57, 2.6.1.9). Catalysed by aspartate aminotransferase: AFK63_11535; histidinol-phosphate aminotransferase: AFK63_05550; aromatic-amino-acid transaminase: AFK63_00840.

Tyrosine biosynthesis, chorismate => HPP => tyrosine (module M00025, complete in this genome)
(1) Chorismate <=> Prephenate. Reaction R01715 (pheA, tyrA), as in step 1 of module M00024.
(2) Prephenate <=> 3-(4-Hydroxyphenyl)pyruvate. Prephenate + NAD+ <=> 3-(4-Hydroxyphenyl)pyruvate + CO2 + NADH + H+ (R01728, EC 1.3.1.12). Catalysed by chorismate mutase / prephenate dehydrogenase: tyrA.
(3) 3-(4-Hydroxyphenyl)pyruvate <=> L-Tyrosine. L-Tyrosine + 2-Oxoglutarate <=> 3-(4-Hydroxyphenyl)pyruvate + L-Glutamate (R00734, EC 2.6.1.1, 2.6.1.57, 2.6.1.9). Catalysed by aspartate aminotransferase: AFK63_11535; histidinol-phosphate aminotransferase: AFK63_05550; aromatic-amino-acid transaminase: AFK63_00840.

Further reactions
  Prephenate => L-Arogenate. Oxaloacetate + L-Arogenate <=> L-Aspartate + Prephenate (R01731, EC 2.6.1.57). Catalysed by aromatic-amino-acid transaminase: AFK63_00840.
  L-Arogenate => L-Phenylalanine. L-Arogenate <=> L-Phenylalanine + H2O + CO2 (R00691, EC 4.2.1.51). Catalysed by chorismate mutase / prephenate dehydratase: pheA.
  Shikimate <=> 3-Dehydroshikimate. Shikimate + PQQ <=> 3-Dehydroshikimate + PQQH2 (R02415, EC 1.1.5.8). Catalysed by quinate dehydrogenase (quinone): AFK63_14050.
  Indoleglycerol phosphate <=> Indole. Indoleglycerol phosphate <=> Indole + D-Glyceraldehyde 3-phosphate (R02340, EC 4.2.1.20). Catalysed by tryptophan synthase alpha chain: AFK63_07530; tryptophan synthase beta chain: AFK63_07535.
  Indole => L-Tryptophan. L-Serine + Indole <=> L-Tryptophan + H2O (R00674, EC 4.2.1.20). Catalysed by tryptophan synthase alpha chain: AFK63_07530; tryptophan synthase beta chain: AFK63_07535.
  Quinate <=> 3-Dehydroquinate. Quinate + PQQ <=> PQQH2 + 3-Dehydroquinate (R01873, EC 1.1.5.8). Catalysed by quinate dehydrogenase (quinone): AFK63_14050.

Modules complete in this genome
  Shikimate pathway, phosphoenolpyruvate + erythrose-4P => chorismate (M00022)
  Tryptophan biosynthesis, chorismate => tryptophan (M00023)
  Phenylalanine biosynthesis, chorismate => phenylpyruvate => phenylalanine (M00024)
  Tyrosine biosynthesis, chorismate => HPP => tyrosine (M00025)
